Pathway: Biosynthesis of various plant secondary metabolites - Ilumatobacter coccineus
KEGG pathway aym00999
Organism: Ilumatobacter coccineus (Prokaryotes > Bacteria > Actinomycetota > Ilumatobacter)
Genes are placed on KEGG's reference pathway by orthology. The organism may not use every step.
Only part of this genome's gene assignments is listed here.
Class: Metabolism > Biosynthesis of other secondary metabolites

## Reactions
  L-Methionine => S-Adenosyl-L-methionine. Orthophosphate + Diphosphate + S-Adenosyl-L-methionine <=> ATP + L-Methionine + H2O (R00177, EC 2.5.1.6). Catalysed by S-adenosylmethionine synthetase: metK (YM304_20520).
  cis-beta-D-Glucosyl-2-hydroxycinnamate => cis-2-Hydroxycinnamate. cis-beta-D-Glucosyl-2-hydroxycinnamate + H2O <=> cis-2-Hydroxycinnamate + D-Glucose (R04998, EC 3.2.1.21). Catalysed by beta-glucosidase: YM304_41100.
  3-Dehydroshikimate => 3,5-Dehydroshikimate. 3-Dehydroshikimate + NADP+ <=> 3,5-Dehydroshikimate + NADPH + H+ (R12885, EC 1.1.1.25). Catalysed by shikimate dehydrogenase: aroE (YM304_20320).
